# Chromatin organisation > post-translational histone modification > histone acetylation > histone acetyltransferase (HAC/HPCAT)

Organism: Oryza sativa Kitaake
Source: MapMan bin assignment (PLAZA 5.0)

Genes assigned to this bin (3):
- OsKitaake01g102000
- OsKitaake06g273800
- OsKitaake02g030700

Identifier: 12.3.1.2
Parent bin: Chromatin organisation > post-translational histone modification > histone acetylation
